AGORA2 Erwinia rhapontici BIGb0435: Glutamate metabolism
Organism: Erwinia rhapontici BIGb0435
10 reactions and 11 genes.

reaction | equation | compartment | EC | gene rule | PMID
glutamate racemase | D-Glutamate <-> L-glutamate | cytosol | 5.1.1.3 | Erwinia_rhapontici_BIGb0435__.RAST.CDS.4202 or Erwinia_rhapontici_BIGb0435__.RAST.CDS.1210 | -
4-aminobutyrate transaminase | 4-Aminobutanoate + 2-Oxoglutarate <-> L-glutamate + Succinic semialdehyde | cytosol | 2.6.1.19 | Erwinia_rhapontici_BIGb0435__.RAST.CDS.522 or Erwinia_rhapontici_BIGb0435__.RAST.CDS.2213 | -
L-Alanine Transaminase | 2-Oxoglutarate + L-alanine <-> L-glutamate + Pyruvate | cytosol | 2.6.1.2 | - | -
Glutamine Synthetase | ATP + L-glutamate + Ammonium -> ADP + L-glutamine + proton + hydrogenphosphate | cytosol | 6.3.1.2 | Erwinia_rhapontici_BIGb0435__.RAST.CDS.4360 | -
glutaminase | L-glutamine + Water -> L-glutamate + Ammonium | cytosol | 1.4.1.13, 1.4.7.1, 3.5.1.2, 3.5.1.38, 4.3.3.6, 6.3.4.2, 6.3.5.2, 6.3.5.4, 6.3.5.5 | Erwinia_rhapontici_BIGb0435__.RAST.CDS.3126 | -
glutamate dehydrogenase (NAD) | L-glutamate + Water + Nicotinamide adenine dinucleotide -> 2-Oxoglutarate + proton + Nicotinamide adenine dinucleotide - reduced + Ammonium | cytosol | 1.4.1.4 | Erwinia_rhapontici_BIGb0435__.RAST.CDS.1220 | -
glutamate dehydrogenase (NADP) | L-glutamate + Water + Nicotinamide adenine dinucleotide phosphate <-> 2-Oxoglutarate + proton + Nicotinamide adenine dinucleotide phosphate - reduced + Ammonium | cytosol | 1.4.1.4 | Erwinia_rhapontici_BIGb0435__.RAST.CDS.1220 or Erwinia_rhapontici_BIGb0435__.RAST.CDS.1896 | -
L-Glutamate:NADP+ oxidoreductase (transaminating) | 2 L-glutamate + Nicotinamide adenine dinucleotide phosphate <-> 2-Oxoglutarate + L-glutamine + proton + Nicotinamide adenine dinucleotide phosphate - reduced | cytosol | 1.4.1.13 | unknown gene and (Erwinia_rhapontici_BIGb0435__.RAST.CDS.874 or Erwinia_rhapontici_BIGb0435__.RAST.CDS.2680) | -
1-pyrroline-5-carboxylate dehydrogenase | 1-Pyrroline-5-carboxylate + 2 Water + Nicotinamide adenine dinucleotide -> L-glutamate + proton + Nicotinamide adenine dinucleotide - reduced | cytosol | 1.5.1.12 | Erwinia_rhapontici_BIGb0435__.RAST.CDS.918 | -
1-pyrroline-5-carboxylate dehydrogenase | L-Glutamate 5-semialdehyde + Water + Nicotinamide adenine dinucleotide -> L-glutamate + 2 proton + Nicotinamide adenine dinucleotide - reduced | cytosol | 1.5.1.12 | Erwinia_rhapontici_BIGb0435__.RAST.CDS.918 | -